A KEGG organism pathway
Organism: Drosophila serrata (Eukaryotes > Animals > Insects > Diptera)
Genes are placed on KEGG's reference pathway by orthology. The organism may not use every step.

Reaction sequence 1:
Step 1: Pantothenate => D-4'-Phosphopantothenate. ATP + Pantothenate <=> ADP + D-4'-Phosphopantothenate (R03018, EC 2.7.1.33). Catalysed by type II pantothenate kinase: fbl (110184623), 110184893.
Step 2: D-4'-Phosphopantothenate => (R)-4'-Phosphopantothenoyl-L-cysteine. ATP + D-4'-Phosphopantothenate + L-Cysteine <=> AMP + Diphosphate + (R)-4'-Phosphopantothenoyl-L-cysteine (R04230, EC 6.3.2.51). Catalysed by phosphopantothenate---cysteine ligase (ATP): Ppcs (110188289).
Step 3: (R)-4'-Phosphopantothenoyl-L-cysteine => Pantetheine 4'-phosphate. (R)-4'-Phosphopantothenoyl-L-cysteine <=> Pantetheine 4'-phosphate + CO2 (R03269, EC 4.1.1.36). Catalysed by phosphopantothenoylcysteine decarboxylase: Ppcdc (110177778).
Step 4: Pantetheine 4'-phosphate <=> Dephospho-CoA. ATP + Pantetheine 4'-phosphate <=> Diphosphate + Dephospho-CoA (R03035, EC 2.7.7.3). Catalysed by phosphopantetheine adenylyltransferase / dephospho-CoA kinase: Ppat-Dpck (110176223).
Step 5: Dephospho-CoA => CoA. ATP + Dephospho-CoA <=> ADP + CoA (R00130, EC 2.7.1.24). Catalysed by phosphopantetheine adenylyltransferase / dephospho-CoA kinase: Ppat-Dpck.

Reaction sequence 2:
Step 1: Uracil <=> 5,6-Dihydrouracil. 5,6-Dihydrouracil + NADP+ <=> Uracil + NADPH + H+ (R00978, EC 1.3.1.2). Catalysed by dihydropyrimidine dehydrogenase (NADP+): su(r) (110184122).
Step 2: 5,6-Dihydrouracil => 3-Ureidopropionate. 5,6-Dihydrouracil + H2O <=> 3-Ureidopropionate (R02269, EC 3.5.2.2). Catalysed by dihydropyrimidinase: CRMP (110177242).
Step 3: 3-Ureidopropionate => beta-Alanine. 3-Ureidopropionate + H2O <=> beta-Alanine + CO2 + Ammonia (R00905, EC 3.5.1.6). Catalysed by beta-ureidopropionase: pyd3 (110188414).
Step 4: New starting compound: Thymine => (R)-5,6-Dihydrothymine. (R)-5,6-Dihydrothymine + NADP+ <=> Thymine + NADPH + H+ (R01415, EC 1.3.1.2). Catalysed by dihydropyrimidine dehydrogenase (NADP+): su(r).
Step 5: (R)-5,6-Dihydrothymine => (R)-3-Ureidoisobutyrate. (R)-5,6-Dihydrothymine + H2O <=> (R)-3-Ureidoisobutyrate (R03055, EC 3.5.2.2). Catalysed by dihydropyrimidinase: CRMP.
Step 6: (R)-3-Ureidoisobutyrate => (R)-3-Amino-2-methylpropanoate. (R)-3-Ureidoisobutyrate + H2O <=> (R)-3-Amino-2-methylpropanoate + CO2 + Ammonia (R04666, EC 3.5.1.6). Catalysed by beta-ureidopropionase: pyd3.

Further reactions:
L-Valine <=> 3-Methyl-2-oxobutanoic acid. L-Valine + 2-Oxoglutarate <=> 3-Methyl-2-oxobutanoic acid + L-Glutamate (R01214, EC 2.6.1.42). Catalysed by branched-chain amino acid aminotransferase: Bcat (110184209).
L-Aspartate => beta-Alanine. L-Aspartate <=> beta-Alanine + CO2 (R00489, EC 4.1.1.11). Catalysed by sulfinoalanine decarboxylase / aspartate 1-decarboxylase: 110184640, b (110185549).
3-Aminopropanal => beta-Alanine. 3-Aminopropanal + NAD+ + H2O <=> beta-Alanine + NADH + H+ (R00904, EC 1.2.1.3). Catalysed by aldehyde dehydrogenase (NAD+): Aldh (110183748), 110186575.
CoA + Apo-[acyl-carrier protein] => Acyl-carrier protein + Adenosine 3',5'-bisphosphate. CoA + Apo-[acyl-carrier protein] <=> Adenosine 3',5'-bisphosphate + Acyl-carrier protein (R01625, EC 2.7.8.-). Catalysed by 4'-phosphopantetheinyl transferase: 110187756.
Pantetheine => Pantetheine 4'-phosphate. ATP + Pantetheine <=> ADP + Pantetheine 4'-phosphate (R02971, EC 2.7.1.33). Catalysed by type II pantothenate kinase: fbl, 110184893.
N-((R)-Pantothenoyl)-L-cysteine => (R)-4'-Phosphopantothenoyl-L-cysteine. ATP + N-((R)-Pantothenoyl)-L-cysteine <=> ADP + (R)-4'-Phosphopantothenoyl-L-cysteine (R04391, EC 2.7.1.33). Catalysed by type II pantothenate kinase: fbl, 110184893.

The pathway described above: Pantothenate and CoA biosynthesis - Drosophila serrata
KEGG pathway dsr00770
Class: Metabolism > Metabolism of cofactors and vitamins

Modules complete in this genome:
Pyrimidine degradation, uracil => beta-alanine, thymine => 3-aminoisobutanoate (M00046)
Coenzyme A biosynthesis, pantothenate => CoA (M00120)
